PWY-8427 in Paragemmobacter aquarius
Subsystem of Gemmobacter-aquarius (paromita98/RECONSTRUCTION-OF-GENOME-SCALE-METABOLIC-MODEL), a genome-scale metabolic model of Paragemmobacter aquarius. It holds 25 reactions and 4 genes.

1. (3R)-3-Hydroxybutanoyl-[acyl-carrier-protein] hydro-lyase (rxn05329_c0), EC 4.2.1.59, 4.2.1.58, 4.2.1.60, 4.2.1.61
   (R)-3-Hydroxybutanoyl-[acyl-carrier protein] => H2O + But-2-enoyl-[acyl-carrier protein]  (cytosol)
   Genes: NZ_CP028918_1_2645518_2646021
   KEGG R04428; MetaNetX MNXR94886

2. 3-hydroxyacyl-[acyl-carrier-protein] dehydratase (n-C4:0) (rxn07981_c0), EC 4.2.1.59, 4.2.1.58, 4.2.1.60, 4.2.1.61
   (R)-3-Hydroxyacyl-[acyl-carrier protein] <=> H2O + But-2-enoyl-[acyl-carrier protein]  (cytosol)
   Genes: NZ_CP028918_1_2645518_2646021

3. (3R)-3-Hydroxybutanoyl-[acyl-carrier-protein] hydro-lyase (rxn05330_c0), EC 4.2.1.59, 4.2.1.58, 4.2.1.60, 4.2.1.61
   D-3-Hydroxyhexanoyl-[acp] <=> H2O + (2E)-Hexenoyl-[acp]  (cytosol)
   Genes: NZ_CP028918_1_2645518_2646021 or NZ_CP028918_1_2679812_2681389 or NZ_CP028918_1_485631_487130
   KEGG R04954; MetaNetX MNXR94887

4. (3R)-3-Hydroxypalmitoyl-[acyl-carrier-protein] hydro-lyase (rxn05332_c0), EC 4.2.1.59, 4.2.1.58, 4.2.1.60, 4.2.1.61
   R-3-hydroxypalmitoyl-acyl-carrierprotein- <=> H2O + (2E)-Hexadecenoyl-[acp]  (cytosol)
   Genes: NZ_CP028918_1_2645518_2646021 or NZ_CP028918_1_2679812_2681389 or NZ_CP028918_1_485631_487130
   KEGG R04544; MetaNetX MNXR94881

5. (3R)-3-Hydroxybutanoyl-[acyl-carrier-protein] hydro-lyase (rxn05334_c0), EC 4.2.1.59, 4.2.1.58, 4.2.1.60, 4.2.1.61
   (R)-3-Hydroxyoctanoyl-[acyl-carrier protein] => H2O + (2E)-Octenoyl-[acp]  (cytosol)
   Genes: NZ_CP028918_1_2645518_2646021 or NZ_CP028918_1_2679812_2681389 or NZ_CP028918_1_485631_487130
   KEGG R04537; MetaNetX MNXR94888

6. (3R)-3-Hydroxypalmitoyl-[acyl-carrier-protein] hydro-lyase (rxn05335_c0), EC 4.2.1.59, 4.2.1.58, 4.2.1.60, 4.2.1.61
   HMA <=> H2O + (2E)-Tetradecenoyl-[acp]  (cytosol)
   Genes: NZ_CP028918_1_2645518_2646021 or NZ_CP028918_1_2679812_2681389 or NZ_CP028918_1_485631_487130
   KEGG R04568; MetaNetX MNXR94879

7. (3R)-3-Hydroxypalmitoyl-[acyl-carrier-protein]:NADP+ oxidoreductase (rxn05336_c0), EC 1.1.1.100
   NADP + R-3-hydroxypalmitoyl-acyl-carrierprotein- <=> H+ + NADPH + 3-oxohexadecanoyl-acp  (cytosol)
   Genes: NZ_CP028918_1_2271131_2270397 or NZ_CP028918_1_2679812_2681389 or NZ_CP028918_1_485631_487130
   KEGG R04543; MetaNetX MNXR94946

8. (3R)-3-Hydroxyhexanoyl-[acyl-carrier-protein]:NADP+ oxidoreductase (rxn05337_c0), EC 1.1.1.100
   NADP + D-3-Hydroxyhexanoyl-[acp] <=> H+ + NADPH + 3-Oxohexanoyl-[acp]  (cytosol)
   Genes: NZ_CP028918_1_2271131_2270397 or NZ_CP028918_1_2679812_2681389 or NZ_CP028918_1_485631_487130
   KEGG R04953; MetaNetX MNXR94952

9. (3R)-3-Hydroxydecanoyl-[acyl-carrier-protein]:NADP+ oxidoreductase (rxn05338_c0), EC 1.1.1.100
   H+ + NADPH + 3-oxodecanoyl-acp => NADP + (R)-3-Hydroxydecanoyl-[acyl-carrier protein]  (cytosol)
   Genes: NZ_CP028918_1_2271131_2270397 or NZ_CP028918_1_2679812_2681389 or NZ_CP028918_1_485631_487130
   KEGG R04534; MetaNetX MNXR94941

10. (3R)-3-Hydroxybutanoyl-[acyl-carrier-protein] hydro-lyase (rxn05333_c0), EC 4.2.1.59, 4.2.1.58, 4.2.1.60, 4.2.1.61
   (R)-3-Hydroxydecanoyl-[acyl-carrier protein] <=> H2O + (2E)-Decenoyl-[acp]  (cytosol)
   Genes: NZ_CP028918_1_2645518_2646021 or NZ_CP028918_1_2679812_2681389 or NZ_CP028918_1_485631_487130
   KEGG R04535; MetaNetX MNXR94876

11. (3R)-3-Hydroxybutanoyl-[acyl-carrier protein]:NADP+ oxidoreductase (rxn05339_c0), EC 1.1.1.100
   NADP + (R)-3-Hydroxybutanoyl-[acyl-carrier protein] <=> H+ + NADPH + Acetoacetyl-ACP  (cytosol)
   Genes: NZ_CP028918_1_2271131_2270397 or NZ_CP028918_1_2679812_2681389 or NZ_CP028918_1_485631_487130
   KEGG R04533; MetaNetX MNXR94951

12. (3R)-3-Hydroxydodecanoyl-[acyl-carrier-protein]:NADP+ oxidoreductase (rxn05340_c0), EC 1.1.1.100
   NADP + D-3-Hydroxydodecanoyl-[acp] <=> H+ + NADPH + 3-oxododecanoyl-acp  (cytosol)
   Genes: NZ_CP028918_1_2271131_2270397 or NZ_CP028918_1_2679812_2681389 or NZ_CP028918_1_485631_487130
   KEGG R04964; MetaNetX MNXR94942

13. (3R)-3-Hydroxyoctanoyl-[acyl-carrier-protein]:NADP+ oxidoreductase (rxn05341_c0), EC 1.1.1.100
   NADP + (R)-3-Hydroxyoctanoyl-[acyl-carrier protein] <=> H+ + NADPH + 3-oxooctanoyl-acp  (cytosol)
   Genes: NZ_CP028918_1_2271131_2270397 or NZ_CP028918_1_2679812_2681389 or NZ_CP028918_1_485631_487130
   KEGG R04536; MetaNetX MNXR94953

14. (3R)-3-Hydroxytetradecanoyl-[acyl-carrier-protein]:NADP+ oxidoreductase (rxn05342_c0), EC 1.1.1.100
   NADP + HMA <=> H+ + NADPH + 3-oxotetradecanoyl-acp  (cytosol)
   Genes: NZ_CP028918_1_2271131_2270397 or NZ_CP028918_1_2679812_2681389 or NZ_CP028918_1_485631_487130
   KEGG R04566; MetaNetX MNXR94944

15. (3R)-3-Hydroxypalmitoyl-[acyl-carrier protein] hydro-lyase (rxn06698_c0), EC 4.2.1.59, 4.2.1.58, 4.2.1.60, 4.2.1.61
   R-3-hydroxypalmitoyl-acyl-carrierprotein- <=> H2O + 2-Hexadecenoyl-[acyl-carrier protein]  (cytosol)
   Genes: NZ_CP028918_1_2645518_2646021

16. 3-oxoacyl-[acyl-carrier-protein] reductase (n-C12:1) (rxn07987_c0), EC 1.1.1.100
   H+ + NADPH + 3-oxo-cis-dodec-5-enoyl-[acyl-carrier protein] <=> NADP + (R)-3-hydroxy-cis-dodec-5-enoyl-[acyl-carrier protein]  (cytosol)
   Genes: NZ_CP028918_1_2271131_2270397

17. 3-hydroxyacyl-[acyl-carrier-protein] dehydratase (n-C12:1) (rxn07976_c0), EC 4.2.1.59, 4.2.1.58, 4.2.1.60, 4.2.1.61
   (R)-3-hydroxy-cis-dodec-5-enoyl-[acyl-carrier protein] => H2O + trans-3-cis-5-dodecenoyl-[acyl-carrier protein]  (cytosol)
   Genes: NZ_CP028918_1_2645518_2646021

18. 3-oxoacyl-[acyl-carrier-protein] reductase (n-C14:1) (rxn07989_c0), EC 1.1.1.100
   H+ + NADPH + 3-oxo-cis-myristol-7-eoyl-[acyl-carrier protein] <=> NADP + (R)-3-hydroxy-cis-myristol-7-eoyl-[acyl-carrier protein]  (cytosol)
   Genes: NZ_CP028918_1_2271131_2270397

19. 3-hydroxyacyl-[acyl-carrier-protein] dehydratase (n-C14:1) (rxn07977_c0), EC 4.2.1.59, 4.2.1.58, 4.2.1.60, 4.2.1.61
   (R)-3-hydroxy-cis-myristol-7-eoyl-[acyl-carrier protein] => H2O + trans-3-cis-7-myristoleoyl-[acyl-carrier protein]  (cytosol)
   Genes: NZ_CP028918_1_2645518_2646021

20. 3-oxoacyl-[acyl-carrier-protein] reductase (n-C16:1) (rxn07991_c0), EC 1.1.1.100
   H+ + NADPH + 3-oxo-cis-palm-9-eoyl-[acyl-carrier protein] <=> NADP + (R)-3-hydroxy-cis-palm-9-eoyl-[acyl-carrier protein]  (cytosol)
   Genes: NZ_CP028918_1_2271131_2270397

21. 3-hydroxyacyl-[acyl-carrier-protein] dehydratase (n-C16:1) (rxn07978_c0), EC 4.2.1.59, 4.2.1.58, 4.2.1.60, 4.2.1.61
   (R)-3-hydroxy-cis-palm-9-eoyl-[acyl-carrier protein] => H2O + trans-3-cis-9-palmitoleoyl-[acyl-carrier protein]  (cytosol)
   Genes: NZ_CP028918_1_2645518_2646021

22. 3-oxoacyl-[acyl-carrier-protein] reductase (n-C18:0) (rxn07992_c0), EC 1.1.1.100
   H+ + NADPH + 3-Oxooctadecanoyl-[acyl-carrier protein] <=> NADP + R-3-Hydroxyoctadecanoyl-acyl-carrierprotein-  (cytosol)
   Genes: NZ_CP028918_1_2271131_2270397

23. 3-hydroxyacyl-[acyl-carrier-protein] dehydratase (n-C18:0) (rxn07979_c0), EC 4.2.1.59, 4.2.1.58, 4.2.1.60, 4.2.1.61
   R-3-Hydroxyoctadecanoyl-acyl-carrierprotein- => H2O + trans-octadec-2-enoyl-[acyl-carrier protein]  (cytosol)
   Genes: NZ_CP028918_1_2645518_2646021
   KEGG R07764; MetaNetX MNXR94883

24. 3-oxoacyl-[acyl-carrier-protein] reductase (n-C18:1) (rxn07993_c0), EC 1.1.1.100
   H+ + NADPH + 3-oxo-cis-vacc-11-enoyl-[acyl-carrier protein] <=> NADP + (R)-3-hydroxy-cis-vacc-11-enoyl-[acyl-carrier protein]  (cytosol)
   Genes: NZ_CP028918_1_2271131_2270397

25. 3-hydroxyacyl-[acyl-carrier-protein] dehydratase (n-C18:1) (rxn07980_c0), EC 4.2.1.59, 4.2.1.58, 4.2.1.60, 4.2.1.61
   (R)-3-hydroxy-cis-vacc-11-enoyl-[acyl-carrier protein] => H2O + trans-3-cis-11-vacceoyl-[acyl-carrier protein]  (cytosol)
   Genes: NZ_CP028918_1_2645518_2646021

Genes: NZ_CP028918_1_2645518_2646021, NZ_CP028918_1_2679812_2681389, NZ_CP028918_1_485631_487130, NZ_CP028918_1_2271131_2270397